1841863.17 (emmamglass/ProbioticsAndWomensHealth): Thiamine metabolism
Organism: Gordonibacter massiliensis (ex Traore et al. 2017)
9 reactions and 11 genes.
The model file names no subsystems; reactions are grouped by the subsystem or pathway that their identifiers have in BiGG, VMH, KEGG or MetaCyc, so a group may be only a fragment of its pathway.
Gene identifiers with a prefix, such as ele:Elen_2537, appear to be sequence matches in KEGG and can belong to other species.

reaction | equation | compartment | EC | gene rule | PMID
1-Deoxy-D-Xylulose-5-Phosphate Synthase | Pyruvate + H+ + Glyceraldehyde3-phosphate => CO2 + 1-deoxy-D-xylulose5-phosphate | cytosol | 2.2.1.7 | ele:Elen_2537 | -
Hydroxyethylthiazole Kinase | 4-Methyl-5--2-hydroxyethyl-thiazole + ATP <=> ADP + H+ + 4-Methyl-5--2-phosphoethyl-thiazole | cytosol | 2.7.1.50 | cthd:CDO33_17240 | -
Tmp-Ppase | 4-Methyl-5--2-phosphoethyl-thiazole + 4-Amino-2-methyl-5-diphosphomethylpyrimidine + H+ <=> PPi + Thiamine phosphate | cytosol | 2.5.1.3 | cbac:JI75_04850 | -
Rxnqt-4191.D | Thiamine phosphate + H2O => Thiamin + Phosphate + H+ | cytosol | 3.1.3.-, 3.1.3.100, 3.1.3.2 | psuu:Psuf_007680 or fpla:A4U99_07200 or ele:Elen_1207 or ele:Elen_3056 | -
Thiamine Pyrophosphokinase | ATP + Thiamin <=> AMP + TPP + H+ | cytosol | 2.7.6.2 | gpa:GPA_20590 | -
Thiamin Diphosphate Phosphohydrolase | TPP + H2O <=> Phosphate + H+ + Thiamine phosphate | cytosol | 3.6.1.15 | psuu:Psuf_007680 or fpla:A4U99_07200 or ele:Elen_1207 or ele:Elen_3056 or psub:Pelsub_P1803 | -
ATP:thiamin-phosphate phosphotransferase | ATP + Thiamine phosphate => ADP + TPP | cytosol | 2.7.4.16 | mtim:DIR46_16350 | -
Hydroxymethylpyrimidine Kinase (Phosphorylating) | Toxopyrimidine + ATP <=> ADP + H+ + 4-Amino-5-phosphomethyl-2-methylpyrimidine | cytosol | 2.7.1.49 | gpa:GPA_20540 | -
Hydroxymethylpyrimidine Phosphokinase | 4-Amino-5-phosphomethyl-2-methylpyrimidine + ATP <=> ADP + 4-Amino-2-methyl-5-diphosphomethylpyrimidine | cytosol | 2.7.4.7 | gpa:GPA_20540 | -